Tetrahydrofolate biosynthesis in Youngiibacter fragilis 232.1

Class: Cofactor biosynthesis. Proteins placed by automatic annotation (unreviewed entries).

Sub-pathway: 2-amino-4-hydroxy-6-hydroxymethyl-7,8-dihydropteridine diphosphate from 7,8-dihydroneopterin triphosphate
Step 3 of 4: dihydroneopterin aldolase (EC 4.1.2.25). Genes: T472_0209715 (V7I747)
  7,8-dihydroneopterin = 6-hydroxymethyl-7,8-dihydropterin + glycolaldehyde [RHEA:10540]
Step 4 of 4: 2-amino-4-hydroxy-6-hydroxymethyldihydropteridine diphosphokinase (EC 2.7.6.3). Genes: T472_0209720 (V7I4N1)
  6-hydroxymethyl-7,8-dihydropterin + ATP = (7,8-dihydropterin-6-yl)methyl diphosphate + AMP + H(+) [RHEA:11412]

Sub-pathway: 7,8-dihydrofolate from 2-amino-4-hydroxy-6-hydroxymethyl-7,8-dihydropteridine diphosphate and 4-aminobenzoate
Step 1 of 2: dihydropteroate synthase (EC 2.5.1.15). Genes: T472_0209710 (V7I6B7)
  (7,8-dihydropterin-6-yl)methyl diphosphate + 4-aminobenzoate = 7,8-dihydropteroate + diphosphate [RHEA:19949]

Sub-pathway: 5,6,7,8-tetrahydrofolate from 7,8-dihydrofolate
Step 1 of 1: dihydrofolate reductase (EC 1.5.1.3). Genes: T472_0200730 (V7IB34)
  (6S)-5,6,7,8-tetrahydrofolate + NADP(+) = 7,8-dihydrofolate + NADPH + H(+) [RHEA:15009]
